Organism: Perca flavescens. Proteins placed by automatic annotation (unreviewed entries).

Sub-pathway: L-methionine from L-homocysteine (MetH route)
Step 1 of 1: methionine synthase (EC 2.1.1.13). Genes: EPR50_G00218910 (A0A484C3V1)
  (6S)-5-methyl-5,6,7,8-tetrahydrofolate + L-homocysteine = (6S)-5,6,7,8-tetrahydrofolate + L-methionine [RHEA:11172]

Not placed at a step:
Other members. Genes: A7XLV2, EPR50_G00171610 (A0A484CDZ9), EPR50_G00093810 (A0A484CYJ6), EPR50_G00049800 (A0A484DAZ4), EPR50_G00052690 (A0A484DBX4), EPR50_G00052700 (A0A484DEN0)

Pathway: L-methionine biosynthesis via de novo pathway (amino-acid biosynthesis) in Perca flavescens.
